Organism: Mus musculus

Inferred computationally, by protein orthology, from the curated human pathway; names of forms and residue numbers follow that pathway's proteins.

Steps (the source gives no order):

Step 1: TBK1 phosphorylation
Reaction: ATP + Tbk1 -> phospho-Q9WUN2 (Tbk1) + ADP
Location: cytosol
Where:
  phospho-Q9WUN2 (Tbk1): with O4'-phospho-L-tyrosine at 649
Evidence (PubMed): 11839743, 25729923, 19307177

Step 2: STAT3 phosphorylation
Reaction: ATP + STAT3 -> ADP + phospho-Stat3(2-770) {O4'-phospho-L-tyrosine at 705}
Location: cytosol
Evidence (PubMed): 24058791, 25729923

Members (2): Stat3, Tbk1

These steps make up the pathway: Interleukin-37 signaling
Reactome R-MMU-9008059; GO: cellular response to cytokine stimulus (GO:0071345)

Part of: Interleukin-1 family signaling

Evidence (PubMed): 28548248, 22047735, 24481253, 25729923, 12096920, 20935647, 12809600, 18390730